D-Amino acid metabolism - Mesocricetus auratus (golden hamster)
KEGG pathway maua00470
Organism: Mesocricetus auratus (golden hamster) (Eukaryotes > Animals > Mammals > Rodents)
Projected from a reference pathway through KEGG orthologs, so not all of it need apply to this organism.
Class: Metabolism > Metabolism of other amino acids

[Reactions]
- cis-4-Hydroxy-D-proline => 1-Pyrroline-4-hydroxy-2-carboxylate. cis-4-Hydroxy-D-proline + Oxygen <=> 1-Pyrroline-4-hydroxy-2-carboxylate + Hydrogen peroxide (R04221, EC 1.4.3.3). Catalysed by D-amino-acid oxidase: Dao (101823212).
- D-Ornithine => 5-Amino-2-oxopentanoic acid. D-Ornithine + H2O + Oxygen <=> 5-Amino-2-oxopentanoic acid + Ammonia + Hydrogen peroxide (R02457, EC 1.4.3.3). Catalysed by D-amino-acid oxidase: Dao.
- D-Arginine => 5-Guanidino-2-oxopentanoate. D-Arginine + H2O + Oxygen <=> 5-Guanidino-2-oxopentanoate + Ammonia + Hydrogen peroxide (R02923, EC 1.4.3.3). Catalysed by D-amino-acid oxidase: Dao.
- D-Aspartate => Oxaloacetate. D-Aspartate + H2O + Oxygen <=> Oxaloacetate + Ammonia + Hydrogen peroxide (R00359, EC 1.4.3.1). Catalysed by D-aspartate oxidase: Ddo (106021403).
- D-Glutamine => D-Glutamate. D-Glutamine + H2O <=> D-Glutamate + Ammonia (R01579, EC 3.5.1.2). Catalysed by glutaminase: Gls2 (101828924), Gls (101830820).
- D-Glutamate => 5-Oxo-D-proline. D-Glutamate <=> 5-Oxo-D-proline + H2O (R01583, EC 4.2.1.48). Catalysed by D-glutamate cyclase: Dglucy (101828173).
- L-Serine <=> D-Serine (R00589, EC 5.1.1.18). Catalysed by serine racemase: Srr (101842588).
- D-Proline => 1-Pyrroline-2-carboxylate. D-Proline + Oxygen <=> 1-Pyrroline-2-carboxylate + Hydrogen peroxide (R02894, EC 1.4.3.3). Catalysed by D-amino-acid oxidase: Dao.
